PlantSEED subsystem: Phosphatidylcholine biosynthesis

Organism: Vitis vinifera. PlantSEED functional roles with their genes and reactions; genes were assigned by protein similarity to curated Arabidopsis enzymes.

Choline kinase (EC 2.7.1.32)
  genes: GSVIVT01036594001, GSVIVT01001426001
  ATP + Choline <=> ADP + H+ + Phosphocholine
Cholinephosphate cytidylyltransferase (EC 2.7.7.15)
  genes: GSVIVT01012136001, GSVIVT01015855001
  CTP + H+ + Phosphocholine <=> PPi + CDPcholine
Diacylglycerol cholinephosphotransferase (EC 2.7.8.2)
  genes: GSVIVT01010154001
  CDPcholine + 1,2-Diacyl-sn-glycerol <=> CMP + H+ + Lecithin
Phosphoethanolamine N-methyltransferase (EC 2.1.1.103)
  genes: GSVIVT01008429001, GSVIVT01011713001, GSVIVT01011715001
  S-Adenosyl-L-methionine + Phosphoethanolamine <=> S-Adenosyl-homocysteine + H+ + N-Methylethanolamine phosphate
  S-Adenosyl-homocysteine + H+ + Phosphocholine => S-Adenosyl-L-methionine + Phosphodimethylethanolamine
  S-Adenosyl-L-methionine + N-Methylethanolamine phosphate <=> S-Adenosyl-homocysteine + H+ + Phosphodimethylethanolamine
Phosphatidyl-N-methylethanolamine N-methyltransferase (EC 2.1.1.71)
  genes: GSVIVT01015956001
  S-Adenosyl-L-methionine + CPD-160 <=> S-Adenosyl-homocysteine + H+ + Lecithin
  S-Adenosyl-L-methionine + CPD-405 <=> S-Adenosyl-homocysteine + H+ + CPD-160

Class: Lipids

MetaCyc pathways covered: phosphatidylcholine biosynthesis I; phosphatidylcholine biosynthesis II; phosphatidylcholine biosynthesis III; phosphatidylcholine biosynthesis IV